Cysteine and methionine metabolism - Ahaetulla prasina (Asian vine snake)
KEGG pathway apri00270
Organism: Ahaetulla prasina (Asian vine snake) (Eukaryotes > Animals > Reptiles > Squamata)
Projected from a reference pathway through KEGG orthologs, so not all of it need apply to this organism.
Class: Metabolism > Amino acid metabolism

Cysteine and methionine are sulfur-containing amino acids. Cysteine is synthesized from serine through different pathways in different organism groups. In bacteria and plants, cysteine is converted from serine (via acetylserine) by transfer of hydrogen sulfide. In animals, methionine-derived homocysteine is used as sulfur source and its condensation product with serine (cystathionine) is converted to cysteine. Cysteine is metabolized to pyruvate in multiple routes. Methionine is an essential amino acid, which animals cannot synthesize. In bacteria and plants, methionine is synthesized from aspartate. S-Adenosylmethionine (SAM), synthesized from methionine and ATP, is a methyl group donor in many important transfer reactions including DNA methylation for regulation of gene expression. SAM may also be used to regenerate methionine in the methionine salvage pathway.

Methionine salvage pathway (module M00034, complete in this genome)
1. L-Methionine => S-Adenosyl-L-methionine. Orthophosphate + Diphosphate + S-Adenosyl-L-methionine <=> ATP + L-Methionine + H2O (R00177, EC 2.5.1.6). Catalysed by S-adenosylmethionine synthetase: MAT1A (131201171), MAT2B (131191963), MAT2A (131203848).
2. S-Adenosyl-L-methionine => S-Adenosylmethioninamine. S-Adenosyl-L-methionine + H+ <=> S-Adenosylmethioninamine + CO2 (R00178, EC 4.1.1.50). Catalysed by S-adenosylmethionine decarboxylase: AMD1 (131193591).
3. S-Adenosylmethioninamine => 5'-Methylthioadenosine. S-Adenosylmethioninamine + Putrescine <=> 5'-Methylthioadenosine + Spermidine (R01920, EC 2.5.1.16). Catalysed by spermidine synthase: SRM (131186965).
4. 5'-Methylthioadenosine => 5-Methylthio-D-ribose. Reaction R01401. No gene is listed for this step.
5. 5-Methylthio-D-ribose => S-Methyl-5-thio-D-ribose 1-phosphate. Reaction R04143. No gene is listed for this step.
- Alternative to steps 4-5: 5'-Methylthioadenosine => S-Methyl-5-thio-D-ribose 1-phosphate. 5'-Methylthioadenosine + Orthophosphate <=> Adenine + S-Methyl-5-thio-D-ribose 1-phosphate (R01402, EC 2.4.2.28). Catalysed by 5'-methylthioadenosine phosphorylase: MTAP (131192187); purine-nucleoside/S-methyl-5'-thioadenosine phosphorylase / adenosine deaminase: LACC1 (131200017).
6. S-Methyl-5-thio-D-ribose 1-phosphate <=> S-Methyl-5-thio-D-ribulose 1-phosphate (R04420, EC 5.3.1.23). Catalysed by methylthioribose-1-phosphate isomerase: MRI1 (131201217).
7. S-Methyl-5-thio-D-ribulose 1-phosphate => 2,3-Diketo-5-methylthiopentyl-1-phosphate. S-Methyl-5-thio-D-ribulose 1-phosphate <=> 2,3-Diketo-5-methylthiopentyl-1-phosphate + H2O (R07392, EC 4.2.1.109). Catalysed by methylthioribulose-1-phosphate dehydratase: APIP (131187412).
8. 2,3-Diketo-5-methylthiopentyl-1-phosphate => 2-Hydroxy-3-keto-5-methylthiopentenyl-1-phosphate. Reaction R07393. No gene is listed for this step.
9. 2-Hydroxy-3-keto-5-methylthiopentenyl-1-phosphate => 1,2-Dihydroxy-5-(methylthio)pent-1-en-3-one. Reaction R07394. No gene is listed for this step.
- Alternative to steps 8-9: 2,3-Diketo-5-methylthiopentyl-1-phosphate => 1,2-Dihydroxy-5-(methylthio)pent-1-en-3-one. 2,3-Diketo-5-methylthiopentyl-1-phosphate + H2O <=> 1,2-Dihydroxy-5-(methylthio)pent-1-en-3-one + Orthophosphate (R07395, EC 3.1.3.77). Catalysed by enolase-phosphatase E1: ENOPH1 (131202796).
10. 1,2-Dihydroxy-5-(methylthio)pent-1-en-3-one => 4-Methylthio-2-oxobutanoic acid. 1,2-Dihydroxy-5-(methylthio)pent-1-en-3-one + Oxygen <=> 4-Methylthio-2-oxobutanoic acid + Formate (R07364, EC 1.13.11.54). Catalysed by 1,2-dihydroxy-3-keto-5-methylthiopentene dioxygenase: ADI1 (131195741).
11. 4-Methylthio-2-oxobutanoic acid => L-Methionine. 4-Methylthio-2-oxobutanoic acid + L-Glutamate <=> L-Methionine + 2-Oxoglutarate (R07396, EC 2.6.1.5). Catalysed by tyrosine aminotransferase: TAT (131184414).

Methionine degradation (module M00035, complete in this genome)
1. L-Methionine => S-Adenosyl-L-methionine. Reaction R00177 (MAT1A, MAT2B, MAT2A), as in step 1 of module M00034.
2. S-Adenosyl-L-methionine => S-Adenosyl-L-homocysteine. S-Adenosyl-L-methionine + DNA cytosine <=> S-Adenosyl-L-homocysteine + 5-Methylcytosine in DNA (R04858, EC 2.1.1.37). Catalysed by DNA (cytosine-5)-methyltransferase 1: DNMT1 (131191904); DNA (cytosine-5)-methyltransferase 3: DNMT3A (131188972); DNA (cytosine-5)-methyltransferase 3B: DNMT3B (131195921).
3. S-Adenosyl-L-homocysteine => L-Homocysteine. S-Adenosyl-L-homocysteine + H2O <=> Adenosine + L-Homocysteine (R00192, EC 3.13.2.1). Catalysed by adenosylhomocysteinase: AHCY (131194946), AHCYL2 (131201848), AHCYL1 (131194297).
4. L-Serine + L-Homocysteine => L-Cystathionine. L-Serine + L-Homocysteine <=> L-Cystathionine + H2O (R01290, EC 4.2.1.22). Catalysed by cystathionine beta-synthase: 131199606, 131199649.

Further reactions
- L-Cystathionine => L-Homocysteine. L-Cystathionine + H2O <=> L-Homocysteine + Ammonia + Pyruvate (R01286, EC 4.4.1.13). Catalysed by kynurenine---oxoglutarate transaminase / cysteine-S-conjugate beta-lyase / glutamine---phenylpyruvate transaminase: KYAT3 (131195533), KYAT1 (131186003).
- L-Homocysteine => L-Methionine. 5-Methyltetrahydrofolate + L-Homocysteine <=> Tetrahydrofolate + L-Methionine (R00946, EC 2.1.1.13). Catalysed by 5-methyltetrahydrofolate--homocysteine methyltransferase: MTR (131189636).
- L-Cystathionine <=> L-Cysteine. L-Cystathionine + H2O <=> L-Cysteine + Ammonia + 2-Oxobutanoate (R01001, EC 4.4.1.1). Catalysed by cystathionine gamma-lyase: CTH (131195950).
- 4-Methylthio-2-oxobutanoic acid => L-Methionine. L-Methionine + H2O + Oxygen <=> 4-Methylthio-2-oxobutanoic acid + Ammonia + Hydrogen peroxide (R00648, EC 1.4.3.2). Catalysed by L-amino-acid oxidase: 131190293, 131190406, 131190410, 131191202.
- S-Adenosyl-L-methionine => S-Adenosyl-L-homocysteine. S-Adenosyl-L-methionine + Glycine <=> S-Adenosyl-L-homocysteine + Sarcosine (R00367, EC 2.1.1.20). Catalysed by glycine N-methyltransferase: GNMT (131189179).
- S-Adenosylmethioninamine => 5'-Methylthioadenosine. S-Adenosylmethioninamine + Spermidine <=> 5'-Methylthioadenosine + Spermine (R02869, EC 2.5.1.22). Catalysed by spermine synthase: SMS (131199123).
- 1,2-Dihydroxy-5-(methylthio)pent-1-en-3-one => 3-(Methylthio)propanoate. 1,2-Dihydroxy-5-(methylthio)pent-1-en-3-one + Oxygen <=> 3-(Methylthio)propanoate + Formate + CO (R07363, EC 1.13.11.53). Catalysed by 1,2-dihydroxy-3-keto-5-methylthiopentene dioxygenase: ADI1.
- L-Homocysteine => L-Methionine. Betaine + L-Homocysteine <=> N,N-Dimethylglycine + L-Methionine (R02821, EC 2.1.1.5). Catalysed by betaine-homocysteine S-methyltransferase: 131192943.
- 2-Oxobutanoate <=> (S)-2-Aminobutanoate. (S)-2-Aminobutanoate + 2-Oxoglutarate <=> 2-Oxobutanoate + L-Glutamate (R10991, EC 2.6.1.42). Catalysed by branched-chain amino acid aminotransferase: BCAT1 (131201653), BCAT2 (131198307).
- (S)-2-Aminobutanoate => gamma-L-Glutamyl-L-2-aminobutyrate. ATP + L-Glutamate + (S)-2-Aminobutanoate <=> ADP + Orthophosphate + gamma-L-Glutamyl-L-2-aminobutyrate (R10993, EC 6.3.2.2). Catalysed by glutamate---cysteine ligase catalytic subunit: GCLC (131195291); glutamate---cysteine ligase regulatory subunit: GCLM (131195828).
- gamma-L-Glutamyl-L-2-aminobutyrate => Ophthalmate. ATP + gamma-L-Glutamyl-L-2-aminobutyrate + Glycine <=> ADP + Orthophosphate + Ophthalmate (R10994, EC 6.3.2.3). Catalysed by glutathione synthase: GSS (131194489).
- 2-Oxobutanoate <=> (S)-2-Aminobutanoate. L-Alanine + 2-Oxobutanoate <=> Pyruvate + (S)-2-Aminobutanoate (R10992, EC 2.6.1.44). Catalysed by alanine-glyoxylate transaminase / (R)-3-amino-2-methylpropionate-pyruvate transaminase: AGXT2 (131191180).
- L-Cysteine <=> Pyruvate. L-Cysteine + H2O <=> Hydrogen sulfide + Pyruvate + Ammonia (R00782, EC 4.4.1.1, 4.4.1.13). Catalysed by kynurenine---oxoglutarate transaminase / cysteine-S-conjugate beta-lyase / glutamine---phenylpyruvate transaminase: KYAT3, KYAT1; cystathionine gamma-lyase: CTH.
- L-Cysteine => 3-Sulfino-L-alanine. L-Cysteine + Oxygen <=> 3-Sulfino-L-alanine (R00893, EC 1.13.11.20). Catalysed by cysteine dioxygenase: CDO1 (131189691).
- 3-Sulfino-L-alanine => 3-Sulfinylpyruvate. 3-Sulfino-L-alanine + 2-Oxoglutarate <=> 3-Sulfinylpyruvate + L-Glutamate (R02619, EC 2.6.1.1). Catalysed by aspartate aminotransferase, cytoplasmic: GOT1 (131201196), GOT1L1 (131203606); aspartate aminotransferase, mitochondrial: GOT2 (131184181).
- Mercaptopyruvate => 3-Mercaptolactate. 3-Mercaptolactate + NAD+ <=> Mercaptopyruvate + NADH + H+ (R03104, EC 1.1.1.27). Catalysed by L-lactate dehydrogenase: LDHB (131202271), 131185671.
- Mercaptopyruvate => Pyruvate. Mercaptopyruvate + Thioredoxin <=> Hydrogen sulfide + Pyruvate + Thioredoxin disulfide (R03105, EC 2.8.1.2). Catalysed by thiosulfate/3-mercaptopyruvate sulfurtransferase: MPST (131201627), TST (131201628).
- L-Cysteine <=> Mercaptopyruvate. L-Cysteine + 2-Oxoglutarate <=> Mercaptopyruvate + Glutamate (R00896, EC 2.6.1.1). Catalysed by aspartate aminotransferase, cytoplasmic: GOT1, GOT1L1; aspartate aminotransferase, mitochondrial: GOT2.
- L-Cysteate <=> 3-Sulfopyruvate. L-Cysteate + 2-Oxoglutarate <=> 3-Sulfopyruvate + L-Glutamate (R02433, EC 2.6.1.1). Catalysed by aspartate aminotransferase, cytoplasmic: GOT1, GOT1L1; aspartate aminotransferase, mitochondrial: GOT2.
- L-Cystine => Thiocysteine. L-Cystine + H2O <=> Pyruvate + Ammonia + Thiocysteine (R02408, EC 4.4.1.1, 4.4.1.13). Catalysed by kynurenine---oxoglutarate transaminase / cysteine-S-conjugate beta-lyase / glutamine---phenylpyruvate transaminase: KYAT3, KYAT1; cystathionine gamma-lyase: CTH.
- L-Serine => Dehydroalanine. L-Serine <=> Dehydroalanine + H2O (R00590, EC 4.3.1.17). Catalysed by L-serine/L-threonine ammonia-lyase: 131185724, SDSL (131185856).
- O-Phospho-L-serine <=> 3-Phosphonooxypyruvate. O-Phospho-L-serine + 2-Oxoglutarate <=> 3-Phosphonooxypyruvate + L-Glutamate (R04173, EC 2.6.1.52). Catalysed by phosphoserine aminotransferase: PSAT1 (131191731).
- 3-Phosphonooxypyruvate <=> 3-Phospho-D-glycerate. 3-Phospho-D-glycerate + NAD+ <=> 3-Phosphonooxypyruvate + NADH + H+ (R01513, EC 1.1.1.95). Catalysed by D-3-phosphoglycerate dehydrogenase / 2-oxoglutarate reductase: PHGDH (131194632).
- (2R)-3-Sulfolactate <=> 3-Sulfopyruvate. (2R)-3-Sulfolactate + NAD+ <=> 3-Sulfopyruvate + NADH + H+ (R07136, EC 1.1.1.37). Catalysed by malate dehydrogenase: MDH1 (131198056); malate dehydrogenase: MDH2 (131188837).

Compounds on the reference map, across all species
S-Adenosyl-L-methionine; S-Adenosyl-L-homocysteine; Pyruvate; L-Alanine; L-Aspartate; Glutathione; Sulfate; L-Serine; L-Methionine; Sulfite; L-Cysteine; 2-Oxobutanoate; L-Homocysteine; 5'-Methylthioadenosine; 3-Phospho-D-glycerate; L-Homoserine; Hydrogen sulfide; Methanethiol; L-Aspartate 4-semialdehyde; L-Cystine; L-Cysteate; 3-Sulfino-L-alanine; D-Cysteine; Mercaptopyruvate; O-Acetyl-L-serine; O-Phospho-L-serine; O-Acetyl-L-homoserine; O-Succinyl-L-homoserine; S-Adenosylmethioninamine; 4-Methylthio-2-oxobutanoic acid; 1-Aminocyclopropane-1-carboxylate; L-Homocystine; Thiocysteine; Dehydroalanine; L-Cystathionine; (S)-2-Aminobutanoate; L-Methionine S-oxide; 4-Phospho-L-aspartate; 5-Methylthio-D-ribose; N-Formylmethionine; 3-Phosphonooxypyruvate; S-Inosyl-L-homocysteine; S-Ribosyl-L-homocysteine; S-Methyl-5-thio-D-ribose 1-phosphate; S-Methyl-5-thio-D-ribulose 1-phosphate; Nicotianamine; Aminoacyl-L-methionine; S-Glutathionyl-L-cysteine; 3-Sulfinylpyruvate; 3-Sulfopyruvate; 3-Mercaptolactate; S-Sulfo-L-cysteine; Ethylene; 3-(Methylthio)propanoate; Sulfur dioxide; 1-Deoxy-D-xylulose 5-phosphate; HSO3-; (S)-3-Sulfolactate; (2R)-3-Sulfolactate; 1,2-Dihydroxy-5-(methylthio)pent-1-en-3-one; 2,3-Diketo-5-methylthiopentyl-1-phosphate; 2-Hydroxy-3-keto-5-methylthiopentenyl-1-phosphate; N-Acyl-L-homoserine lactone; 5'-S-Methyl-5'-thioinosine; gamma-L-Glutamyl-L-2-aminobutyrate; Ophthalmate; S-Methyl-1-thio-D-xylulose 5-phosphate

Modules complete in this genome
- Methionine degradation (M00035)
- Methionine salvage pathway (M00034)
- Cysteine biosynthesis, homocysteine + serine => cysteine (M00338)

Related pathways
- Glycolysis / Gluconeogenesis; Alanine, aspartate and glutamate metabolism; Glycine, serine and threonine metabolism; Valine, leucine and isoleucine biosynthesis; Taurine and hypotaurine metabolism; Glutathione metabolism; Pyruvate metabolism; Propanoate metabolism; Pantothenate and CoA biosynthesis; Terpenoid backbone biosynthesis; Sulfur metabolism
